Organism: Aegilops tauschii
Source: MapMan bin assignment (PLAZA 5.0)

Genes assigned to this bin (1):
- AET6Gv20067200

MapMan bin: Protein modification > lipidation > glycophosphatidylinositol (GPI) anchor addition > GPI pre-assembly > mannosyltransferase-III (PIG-B)
Identifier: 18.3.4.1.5
Parent bin: Protein modification > lipidation > glycophosphatidylinositol (GPI) anchor addition > GPI pre-assembly
